Organism: Brassica napus
Source: MapMan bin assignment (PLAZA 5.0)

Genes assigned to this bin (3):
- A06p04730
- A08p07970
- C06p02460

MapMan bin: Lipid metabolism > fatty acid biosynthesis > acetyl-CoA carboxylation > monomeric acetyl-CoA carboxylase
Identifier: 5.1.3.1
Parent bin: Lipid metabolism > fatty acid biosynthesis > acetyl-CoA carboxylation
